Aminoacyl-tRNA biosynthesis - Francisella tularensis subsp. novicida U112
KEGG pathway ftn00970
Organism: Francisella tularensis subsp. novicida U112 (Prokaryotes > Bacteria > other Gammaproteobacteria > Francisella)
Projected from a reference pathway through KEGG orthologs, so not all of it need apply to this organism.
Class: Genetic Information Processing > Translation

Reactions
* L-Asparaginyl-tRNA(Asn) => L-Aspartyl-tRNA(Asn). L-Asparaginyl-tRNA(Asn) + L-Glutamate + Orthophosphate + ADP <=> L-Aspartyl-tRNA(Asn) + L-Glutamine + ATP + H2O (R04212, EC 6.3.5.6). Catalysed by aspartyl-tRNA(Asn)/glutamyl-tRNA(Gln) amidotransferase subunit A: gatA (FTN_1690); aspartyl-tRNA(Asn)/glutamyl-tRNA(Gln) amidotransferase subunit B: gatB (FTN_1689); aspartyl-tRNA(Asn)/glutamyl-tRNA(Gln) amidotransferase subunit C: gatC (FTN_1691).
* Glutaminyl-tRNA => L-Glutamyl-tRNA(Gln). Glutaminyl-tRNA + L-Glutamate + Orthophosphate + ADP <=> L-Glutamyl-tRNA(Gln) + L-Glutamine + ATP + H2O (R03905, EC 6.3.5.7). Catalysed by aspartyl-tRNA(Asn)/glutamyl-tRNA(Gln) amidotransferase subunit A: gatA; aspartyl-tRNA(Asn)/glutamyl-tRNA(Gln) amidotransferase subunit B: gatB; aspartyl-tRNA(Asn)/glutamyl-tRNA(Gln) amidotransferase subunit C: gatC.
* L-Glutamate => L-Glutamyl-tRNA(Glu). tRNA(Glu) + L-Glutamate + ATP <=> L-Glutamyl-tRNA(Glu) + Diphosphate + AMP (R05578, EC 6.1.1.17). Catalysed by glutamyl-tRNA synthetase: gltX (FTN_0221).

Other genes on the map
* FTN_0474: tRNA-Ala [K14218]
* FTN_1306: tRNA-Ala [K14218]
* FTN_1722: tRNA-Ala [K14218]
* FTN_1205: tRNA-Arg [K14219]
* FTN_1497: tRNA-Arg [K14219]
* FTN_1541: tRNA-Arg [K14219]
* FTN_1375: tRNA-Asn [K14220]
* FTN_1780: tRNA-Asp [K14221]
* FTN_1365: tRNA-Cys [K14222]
* FTN_0147: tRNA-Gln [K14223]
* FTN_0224: tRNA-Glu [K14224]
* FTN_1366: tRNA-Gly [K14225]
* FTN_1498: tRNA-Gly [K14225]
* FTN_1578: tRNA-Gly [K14225]
* FTN_1204: tRNA-His [K14226]
* FTN_0473: tRNA-Ile [K14227]
* FTN_1307: tRNA-Ile [K14227]
* FTN_1723: tRNA-Ile [K14227]
* FTN_1203: tRNA-Leu [K14228]
* FTN_1364: tRNA-Leu [K14228]
* FTN_1411: tRNA-Leu [K14228]
* FTN_1629: tRNA-Leu [K14228]
* FTN_0650: tRNA-Lys [K14229]
* FTN_0288: tRNA-Met [K14230]
* FTN_1473: tRNA-Met [K14230]
* FTN_1663: tRNA-Met [K14230]
* FTN_1207: tRNA-Phe [K14231]
* FTN_1206: tRNA-Pro [K14232]
* FTN_0366: tRNA-Ser [K14233]
* FTN_0469: tRNA-Ser [K14233]
* FTN_0726: tRNA-Ser [K14233]
* FTN_1577: tRNA-Thr [K14234]
* FTN_1781: tRNA-Thr [K14234]
* FTN_1575: tRNA-Trp [K14235]
* FTN_1579: tRNA-Tyr [K14236]
* FTN_0470: tRNA-Val [K14237]
* FTN_0614: tRNA-Val [K14237]
* FTN_0796: tRNA-Val [K14237]
